Organism: Janthinobacterium psychrotolerans. Proteins placed by automatic annotation (unreviewed entries).

Sub-pathway: L-glutamate and succinate from L-arginine
Step 2 of 5: N-succinylarginine dihydrolase (EC 3.5.3.23). Genes: astB (ASR47_101596, A0A1A7C3P4)
  N(2)-succinyl-L-arginine + 2 H2O + 2 H(+) = N(2)-succinyl-L-ornithine + 2 NH4(+) + CO2 [RHEA:19533]
Step 4 of 5: succinylglutamate-semialdehyde dehydrogenase (EC 1.2.1.71). Genes: astD (ASR47_101597, A0A1A7C7P9)
  N-succinyl-L-glutamate 5-semialdehyde + NAD(+) + H2O = N-succinyl-L-glutamate + NADH + 2 H(+) [RHEA:10812]

Pathway: L-arginine degradation via AST pathway (amino-acid degradation) in Janthinobacterium psychrotolerans.
